Ubiquinone biosynthesis in Halorubrum lacusprofundi ATCC 49239

Genome GCF_000022205.1 (Euryarchaeota); 3 of 9 orthologous groups present.

- UbiA, 4-hydroxybenzoate polyprenyltransferase (COG0382; EC 2.5.1.39): HLAC_RS09435 (WP_015910601.1, 299 aa), HLAC_RS10335 (WP_015910781.1, 287 aa)
  an all-trans-polyprenyl diphosphate + 4-hydroxybenzoate = a 4-hydroxy-3-(all-trans-polyprenyl)benzoate + diphosphate
- UbiH, 2-polyprenyl-6-methoxyphenol hydroxylase (COG0654; EC 1.14.13.240): HLAC_RS08675 (WP_015910467.1, 419 aa)
  a 2-(all-trans-polyprenyl)phenol + NADPH + O2 + H(+) = a 3-(all-trans-polyprenyl)benzene-1,2-diol + NADP(+) + H2O
- AarF, Probable protein kinase of UbiI (COG0661): HLAC_RS11840 (WP_015911077.1, 557 aa)
Not found in this genome: UbiC (COG3161), UbiD (COG0043), UbiX (COG0163), UbiG (COG2227), COQ7 (COG2941), COQ4 (COG5031)
